A KEGG organism pathway
Organism: Palleronia sp. LCG004 (Prokaryotes > Bacteria > Alphaproteobacteria > Palleronia)
Projected from a reference pathway through KEGG orthologs, so not all of it need apply to this organism.

[Reactions]
  3-Hydroxy-L-kynurenine => 3-Hydroxyanthranilate. 3-Hydroxy-L-kynurenine + H2O <=> 3-Hydroxyanthranilate + L-Alanine (R02668, EC 3.7.1.3). Catalysed by kynureninase: kynU (RVY76_17835).
  3-Hydroxyanthranilate => Cinnavalininate. 2 3-Hydroxyanthranilate + 4 Oxygen <=> Cinnavalininate + 2 Superoxide + 2 Hydrogen peroxide + 2 H+ (R02670, EC 1.11.1.21). Catalysed by catalase-peroxidase: katG (RVY76_00675), katG (RVY76_15760).
  Indole-3-acetaldehyde => Indole-3-acetate. Indole-3-acetaldehyde + NAD+ + H2O <=> Indole-3-acetate + NADH + H+ (R02678, EC 1.2.1.3). Catalysed by aldehyde dehydrogenase (NAD+): RVY76_09950, RVY76_15920, RVY76_16355, RVY76_16385.
  (Indol-3-yl)acetamide => Indole-3-acetate. (Indol-3-yl)acetamide + H2O <=> Indole-3-acetate + Ammonia (R03096, EC 3.5.1.4). Catalysed by amidase: RVY76_15730.
  L-Formylkynurenine => Formylanthranilate. L-Formylkynurenine + H2O <=> Formylanthranilate + L-Alanine (R03936, EC 3.7.1.3). Catalysed by kynureninase: kynU.
  L-Kynurenine => Anthranilate. L-Kynurenine + H2O <=> Anthranilate + L-Alanine (R00987, EC 3.7.1.3). Catalysed by kynureninase: kynU.
  2-Oxoadipate => Glutaryl-CoA. 2-Oxoadipate + CoA + NAD+ <=> Glutaryl-CoA + CO2 + NADH + H+ (R01933, EC 1.2.1.-). Catalysed by dihydrolipoyl dehydrogenase: lpdA (RVY76_03590), lpdA (RVY76_05640); 2-oxoglutarate dehydrogenase E2 component (dihydrolipoamide succinyltransferase): odhB (RVY76_03615).
  Glutaryl-CoA => Crotonoyl-CoA. Glutaryl-CoA + Electron-transferring flavoprotein <=> Crotonoyl-CoA + Reduced electron-transferring flavoprotein + CO2 (R02488, EC 1.3.8.6). Catalysed by glutaryl-CoA dehydrogenase: RVY76_17030.
  Crotonoyl-CoA => (S)-3-Hydroxybutanoyl-CoA. (S)-3-Hydroxybutanoyl-CoA <=> Crotonoyl-CoA + H2O (R03026, EC 4.2.1.17). Catalysed by 3-hydroxyacyl-CoA dehydrogenase / enoyl-CoA hydratase / 3-hydroxybutyryl-CoA epimerase: RVY76_02050.
  (S)-3-Hydroxybutanoyl-CoA => Acetoacetyl-CoA. (S)-3-Hydroxybutanoyl-CoA + NAD+ <=> Acetoacetyl-CoA + NADH + H+ (R01975, EC 1.1.1.35). Catalysed by 3-hydroxyacyl-CoA dehydrogenase / enoyl-CoA hydratase / 3-hydroxybutyryl-CoA epimerase: RVY76_02050.
  Acetoacetyl-CoA => Acetyl-CoA. 2 Acetyl-CoA <=> CoA + Acetoacetyl-CoA (R00238, EC 2.3.1.9). Catalysed by acetyl-CoA C-acetyltransferase: RVY76_00815, RVY76_02060, RVY76_13070.
  5-Hydroxyindoleacetaldehyde => 5-Hydroxyindoleacetate. 5-Hydroxyindoleacetaldehyde + NAD+ + H2O <=> 5-Hydroxyindoleacetate + H+ + NADH (R04903, EC 1.2.1.3). Catalysed by aldehyde dehydrogenase (NAD+): RVY76_09950, RVY76_15920, RVY76_16355, RVY76_16385.

This pathway is Tryptophan metabolism - Palleronia sp. LCG004.
KEGG pathway plcg00380
Class: Metabolism > Amino acid metabolism
